Integrated stress response (ISR) signaling pathway - Mycolicibacterium goodii
KEGG pathway mgo04156
Organism: Mycolicibacterium goodii (Prokaryotes > Bacteria > Actinomycetota > Mycolicibacterium)
Projected from a reference pathway through KEGG orthologs, so not all of it need apply to this organism.
Class: Cellular Processes > Cell growth and death

## Genes
- AFA91_18180: tRNA-Met [K14230]
- AFA91_29130: tRNA-Met [K14230]
- AFA91_32200: tRNA-Met [K14230]
- dnaK (AFA91_01895): molecular chaperone DnaK [K04043]
- groEL (AFA91_00860): molecular chaperone GroEL [K04077; EC 5.6.1.7]
- AFA91_29085: molecular chaperone GroEL [K04077; EC 5.6.1.7]
- groEL (AFA91_31010): molecular chaperone GroEL [K04077; EC 5.6.1.7]
